ecModel_batch_improved (Yeast-Species-GEMs, ec_Kluyveromyces_lactis_GEM): Synthesis and degradation of ketone bodies
Organism: Kluyveromyces lactis
6 reactions and 2 genes.

- 2 acetyl-CoA → acetoacetyl-CoA + coenzyme A in the cytoplasm. acetyl-CoA C-acetyltransferase (EC 2.3.1.9), encoded by Q6CR40_KLULA.
- acetoacetyl-CoA + coenzyme A → 2 acetyl-CoA in the cytoplasm. acetyl-CoA C-acetyltransferase (reversible) (EC 2.3.1.9), encoded by Q6CR40_KLULA.
- acetoacetyl-CoA + acetyl-CoA + H2O + 0.0041646 prot_Q6CRB0 → 3-hydroxy-3-methylglutaryl-CoA + coenzyme A + H+ in the cytoplasm. hydroxymethylglutaryl CoA synthase (No1), encoded by Q6CRB0_KLULA.
- 2 acetyl-CoA → acetoacetyl-CoA + coenzyme A in the mitochondrion. acetyl-CoA C-acetyltransferase (EC 2.3.1.9), encoded by Q6CR40_KLULA.
- acetoacetyl-CoA + coenzyme A → 2 acetyl-CoA in the mitochondrion. acetyl-CoA C-acetyltransferase (reversible) (EC 2.3.1.9), encoded by Q6CR40_KLULA.
- acetoacetyl-CoA [mitochondrion] + acetyl-CoA [mitochondrion] + H2O [mitochondrion] + 0.0041646 prot_Q6CRB0 [cytoplasm] → 3-hydroxy-3-methylglutaryl-CoA [mitochondrion] + coenzyme A [mitochondrion] + H+ [mitochondrion]. hydroxymethylglutaryl CoA synthase (No1), encoded by Q6CRB0_KLULA.

Genes: Q6CR40_KLULA, Q6CRB0_KLULA